One subsystem of 16bestgem Pythium ultimum, a genome-scale metabolic model of Globisporangium ultimum: 20 reactions and 16 genes.

reaction | equation | compartment | EC | gene rule | PMID
RXN-20332 | malonyl-CoA + cerotoyl-CoA + H+ -> 3-oxooctacosanoyl-CoA + CO2 + CoA | cytosol | - | (PYU1_T009356 and PYU1_T000403 and PYU1_T006548) or (PYU1_T008801) or (PYU1_T013462) or (PYU1_T009911 and PYU1_T010362) or (PYU1_T009356 and PYU1_T006548) or (PYU1_T000403) | -
RXN-20333 | 3-oxooctacosanoyl-CoA + NADPH + H+ -> (3R)-3-hydroxyoctacosanoyl-CoA + NADP+ | cytosol | - | (PYU1_T012767) or (PYU1_T004641 and PYU1_T004642 and PYU1_T004640) | -
RXN-20334 | (3R)-3-hydroxyoctacosanoyl-CoA -> trans-octacos-2-enoyl-CoA + H2O | cytosol | - | PYU1_T014262 | -
RXN-20335 | trans-octacos-2-enoyl-CoA + NADPH + H+ -> octacosanoyl-CoA + NADP+ | cytosol | - | (PYU1_T012420) or (PYU1_T011497) or (PYU1_T012418) or (PYU1_T001720) | -
RXN-20336 | malonyl-CoA + octacosanoyl-CoA + H+ -> 3-oxotriacontanoyl-CoA + CO2 + CoA | cytosol | - | (PYU1_T013462) or (PYU1_T009911 and PYU1_T010362) or (PYU1_T009356 and PYU1_T000403 and PYU1_T006548) or (PYU1_T008801) or (PYU1_T009356 and PYU1_T006548) or (PYU1_T000403) | -
RXN-20337 | 3-oxotriacontanoyl-CoA + NADPH + H+ -> (3R)-3-hydroxytriacontanoyl-CoA + NADP+ | cytosol | - | (PYU1_T012767) or (PYU1_T004641 and PYU1_T004642 and PYU1_T004640) | -
RXN-20338 | (3R)-3-hydroxytriacontanoyl-CoA -> trans-triaconta-2-enoyl-CoA + H2O | cytosol | - | PYU1_T014262 | -
RXN-20339 | trans-triaconta-2-enoyl-CoA + NADPH + H+ -> triacontanoyl-CoA + NADP+ | cytosol | - | (PYU1_T012420) or (PYU1_T011497) or (PYU1_T012418) or (PYU1_T001720) | -
RXN-20340 | malonyl-CoA + triacontanoyl-CoA + H+ -> 3-oxodotriacontanoyl-CoA + CO2 + CoA | cytosol | - | (PYU1_T009356 and PYU1_T000403 and PYU1_T006548) or (PYU1_T008801) or (PYU1_T013462) or (PYU1_T009911 and PYU1_T010362) or (PYU1_T009356 and PYU1_T006548) or (PYU1_T000403) | -
RXN-20341 | 3-oxodotriacontanoyl-CoA + NADPH + H+ -> (3R)-3-hydroxydotriacontanoyl-CoA + NADP+ | cytosol | - | (PYU1_T012767) or (PYU1_T004641 and PYU1_T004642 and PYU1_T004640) | -
RXN-20342 | (3R)-3-hydroxydotriacontanoyl-CoA -> trans-dotriaconta-2-enoyl-CoA + H2O | cytosol | - | PYU1_T014262 | -
RXN-20343 | trans-dotriaconta-2-enoyl-CoA + NADPH + H+ -> dotriacontanoyl-CoA + NADP+ | cytosol | - | (PYU1_T012420) or (PYU1_T011497) or (PYU1_T012418) or (PYU1_T001720) | -
RXN-20344 | malonyl-CoA + dotriacontanoyl-CoA + H+ -> CO2 + CoA + 3-oxotetratriacontanoyl-CoA | cytosol | - | (PYU1_T008801) or (PYU1_T009356 and PYU1_T000403 and PYU1_T006548) or (PYU1_T013462) or (PYU1_T009911 and PYU1_T010362) or (PYU1_T009356 and PYU1_T006548) or (PYU1_T000403) | -
RXN-20345 | 3-oxotetratriacontanoyl-CoA + NADPH + H+ -> NADP+ + (3R)-3-hydroxytetratriacontanoyl-CoA | cytosol | - | (PYU1_T012767) or (PYU1_T004641 and PYU1_T004642 and PYU1_T004640) | -
RXN-20346 | (3R)-3-hydroxytetratriacontanoyl-CoA -> trans-tetratriaconta-2-enoyl-CoA + H2O | cytosol | - | PYU1_T014262 | -
RXN-20347 | trans-tetratriaconta-2-enoyl-CoA + NADPH + H+ -> tetratriacontanoyl-CoA + NADP+ | cytosol | - | (PYU1_T011497) or (PYU1_T012420) or (PYU1_T012418) or (PYU1_T001720) | -
RXN-20348 | malonyl-CoA + tetratriacontanoyl-CoA + H+ -> 3-oxohexatriacontanoyl-CoA + CO2 + CoA | cytosol | - | (PYU1_T013462) or (PYU1_T009356 and PYU1_T000403 and PYU1_T006548) or (PYU1_T009911 and PYU1_T010362) or (PYU1_T008801) or (PYU1_T009356 and PYU1_T006548) or (PYU1_T000403) | -
RXN-20349 | 3-oxohexatriacontanoyl-CoA + NADPH + H+ -> (3R)-3-hydroxyhexatriacontanoyl-CoA + NADP+ | cytosol | - | (PYU1_T012767) or (PYU1_T004641 and PYU1_T004642 and PYU1_T004640) | -
RXN-20350 | (3R)-3-hydroxyhexatriacontanoyl-CoA -> trans-hexatriaconta-2-enoyl-CoA + H2O | cytosol | - | PYU1_T014262 | -
RXN-20351 | trans-hexatriaconta-2-enoyl-CoA + NADPH + H+ -> hexatriacontanoyl-CoA + NADP+ | cytosol | - | (PYU1_T012420) or (PYU1_T011497) or (PYU1_T012418) or (PYU1_T001720) | -

Subsystem: ultra-long-chain fatty acid biosynthesis